# Glycerophospholipid metabolism - Pseudomonas phytophila
KEGG pathway ppao00564
Organism: Pseudomonas phytophila (Prokaryotes > Bacteria > other Gammaproteobacteria > Pseudomonas)
Genes are placed on KEGG's reference pathway by orthology. The organism may not use every step.
Class: Metabolism > Lipid metabolism

## Phosphatidylethanolamine (PE) biosynthesis, PA => PS => PE (module M00093, complete in this genome)
Step 1: Phosphatidate => CDP-diacylglycerol. CTP + Phosphatidate <=> Diphosphate + CDP-diacylglycerol (R01799, EC 2.7.7.41). Catalysed by phosphatidate cytidylyltransferase: K3169_08015, K3169_28980.
Step 2: CDP-diacylglycerol => Phosphatidylserine. CDP-diacylglycerol + L-Serine <=> CMP + Phosphatidylserine (R01800, EC 2.7.8.8). Catalysed by CDP-diacylglycerol---serine O-phosphatidyltransferase: pssA (K3169_11285); CDP-diacylglycerol---serine O-phosphatidyltransferase: pssA (K3169_25045).
Step 3: Phosphatidylserine => Phosphatidylethanolamine. Phosphatidylserine <=> Phosphatidylethanolamine + CO2 (R02055, EC 4.1.1.65). Catalysed by phosphatidylserine decarboxylase: asd (K3169_03585).

## Further reactions
* 1,2-Diacyl-sn-glycerol => Phosphatidate. ATP + 1,2-Diacyl-sn-glycerol <=> ADP + Phosphatidate (R02240, EC 2.7.1.107). Catalysed by diacylglycerol kinase (ATP): K3169_08195.
* sn-Glycero-3-phosphocholine => sn-Glycerol 3-phosphate + Choline. sn-Glycero-3-phosphocholine + H2O <=> Choline + sn-Glycerol 3-phosphate (R01030, EC 3.1.4.46). Catalysed by glycerophosphoryl diester phosphodiesterase: K3169_11700, K3169_11815.
* sn-Glycerol 3-phosphate <=> Glycerone phosphate. sn-Glycerol 3-phosphate + NAD+ <=> Glycerone phosphate + NADH + H+ (R00842, EC 1.1.1.94). Catalysed by glycerol-3-phosphate dehydrogenase (NAD(P)+): K3169_18655.
* 1-Acyl-sn-glycerol 3-phosphate => Phosphatidate. Phosphatidate + CoA <=> 1-Acyl-sn-glycerol 3-phosphate + Acyl-CoA (R02241, EC 2.3.1.51). Catalysed by 1-acyl-sn-glycerol-3-phosphate acyltransferase: K3169_00035.
* sn-Glycerol 3-phosphate <=> Glycerone phosphate. sn-Glycerol 3-phosphate + NADP+ <=> Glycerone phosphate + NADPH + H+ (R00844, EC 1.1.1.94). Catalysed by glycerol-3-phosphate dehydrogenase (NAD(P)+): K3169_18655.
* sn-Glycerol 3-phosphate => 1-Acyl-sn-glycerol 3-phosphate. sn-Glycerol 3-phosphate + Acyl-CoA <=> 1-Acyl-sn-glycerol 3-phosphate + CoA (R00851, EC 2.3.1.15). Catalysed by glycerol-3-phosphate O-acyltransferase: plsB (K3169_07900).
* sn-Glycerol 3-phosphate => 1-Acyl-sn-glycerol 3-phosphate. Acyl phosphate + sn-Glycerol 3-phosphate <=> 1-Acyl-sn-glycerol 3-phosphate + Orthophosphate (R12241, EC 2.3.1.275). Catalysed by acyl phosphate:glycerol-3-phosphate acyltransferase: plsY (K3169_27545).
* Ethanolamine <=> Acetaldehyde. Ethanolamine <=> Acetaldehyde + Ammonia (R00749, EC 4.3.1.7). Catalysed by ethanolamine ammonia-lyase large subunit: K3169_26740; ethanolamine ammonia-lyase small subunit: eutC (K3169_26745).
* sn-Glycero-3-phosphoethanolamine => Ethanolamine + sn-Glycerol 3-phosphate. sn-Glycero-3-phosphoethanolamine + H2O <=> Ethanolamine + sn-Glycerol 3-phosphate (R01470, EC 3.1.4.46). Catalysed by glycerophosphoryl diester phosphodiesterase: K3169_11700, K3169_11815.
* CDP-diacylglycerol => Phosphatidylglycerophosphate. CDP-diacylglycerol + sn-Glycerol 3-phosphate <=> CMP + Phosphatidylglycerophosphate (R01801, EC 2.7.8.5). Catalysed by CDP-diacylglycerol---glycerol-3-phosphate 3-phosphatidyltransferase: pgsA (K3169_14275).
* Phosphatidylglycerol => Cardiolipin. 2 Phosphatidylglycerol <=> Cardiolipin + Glycerol (R07390, EC 2.7.8.-). Catalysed by cardiolipin synthase A/B: K3169_05985, clsB (K3169_20495), cls (K3169_28925).
* Phosphatidylglycerol => Cardiolipin. Phosphatidylglycerol + Phosphatidylethanolamine <=> Cardiolipin + Ethanolamine (R11062, EC 2.7.8.-). Catalysed by cardiolipin synthase C: family.
* CDP-diacylglycerol => Phosphatidylcholine. CDP-diacylglycerol + Choline <=> CMP + Phosphatidylcholine (R05794, EC 2.7.8.24). Catalysed by phosphatidylcholine synthase: K3169_20150.

## Other genes on the map
* K3169_01525: haloacid dehalogenase-like hydrolase [K21830; EC 3.1.3.75]
* K3169_26925: phosphatidylglycerophosphatase
* K3169_00265: phospholipase

## Modules complete in this genome
* Phosphatidylethanolamine (PE) biosynthesis, PA => PS => PE (M00093)
